Nucleotide metabolism > purines > catabolism > allantoinase
Galdieria sulphuraria, MapMan bin assignment (Mercator4 X4, Ensembl Plants 39)

Identifier: 6.1.2.7
Parent bin: Nucleotide metabolism > purines > catabolism

Genes assigned to this bin (1):
- Gasu_14360 (allantoinase)
